Pathway: Vitamin B6 metabolism - Aristaeella hokkaidonensis
KEGG pathway ahc00750
Organism: Aristaeella hokkaidonensis (Prokaryotes > Bacteria > Clostridia > Aristaeella)
Genes are placed on KEGG's reference pathway by orthology. The organism may not use every step.
Only part of this genome's gene assignments is listed here.
Class: Metabolism > Metabolism of cofactors and vitamins

[Reactions]
- 2-Oxo-3-hydroxy-4-phosphobutanoate <=> O-Phospho-4-hydroxy-L-threonine. O-Phospho-4-hydroxy-L-threonine + 2-Oxoglutarate <=> 2-Oxo-3-hydroxy-4-phosphobutanoate + L-Glutamate (R05085, EC 2.6.1.52). Catalysed by phosphoserine aminotransferase: serC (JYE49_06255).
- O-Phospho-4-hydroxy-L-threonine => 4-Hydroxy-L-threonine. O-Phospho-4-hydroxy-L-threonine + H2O <=> 4-Hydroxy-L-threonine + Orthophosphate (R05086, EC 4.2.3.1). Catalysed by threonine synthase: JYE49_07700.
